A KEGG organism pathway
Organism: Pseudidiomarina andamanensis (Prokaryotes > Bacteria > other Gammaproteobacteria > Pseudidiomarina)
Projected from a reference pathway through KEGG orthologs, so not all of it need apply to this organism.
Only part of this genome's gene assignments is listed here.

Reactions:
* 3-Methyl-2-oxobutanoic acid => 2-Dehydropantoate. 5,10-Methylenetetrahydrofolate + 3-Methyl-2-oxobutanoic acid + H2O <=> Tetrahydrofolate + 2-Dehydropantoate (R01226, EC 2.1.2.11). Catalysed by 3-methyl-2-oxobutanoate hydroxymethyltransferase: panB (D3795_06795).
* D-4'-Phosphopantothenate => (R)-4'-Phosphopantothenoyl-L-cysteine. CTP + D-4'-Phosphopantothenate + L-Cysteine <=> CMP + Diphosphate + (R)-4'-Phosphopantothenoyl-L-cysteine (R04231, EC 6.3.2.5). Catalysed by phosphopantothenoylcysteine decarboxylase / phosphopantothenate---cysteine ligase: coaBC (D3795_09865).
* (R)-4'-Phosphopantothenoyl-L-cysteine => Pantetheine 4'-phosphate. (R)-4'-Phosphopantothenoyl-L-cysteine <=> Pantetheine 4'-phosphate + CO2 (R03269, EC 4.1.1.36). Catalysed by phosphopantothenoylcysteine decarboxylase / phosphopantothenate---cysteine ligase: coaBC.
* L-Aspartate => beta-Alanine. L-Aspartate <=> beta-Alanine + CO2 (R00489, EC 4.1.1.11). Catalysed by aspartate 1-decarboxylase: panP (D3795_06805).
* CoA + Apo-[acyl-carrier protein] => Acyl-carrier protein + Adenosine 3',5'-bisphosphate. CoA + Apo-[acyl-carrier protein] <=> Adenosine 3',5'-bisphosphate + Acyl-carrier protein (R01625, EC 2.7.8.-). Catalysed by 4'-phosphopantetheinyl transferase: D3795_09360.

Name of this pathway: Pantothenate and CoA biosynthesis - Pseudidiomarina andamanensis
KEGG pathway panm00770
Class: Metabolism > Metabolism of cofactors and vitamins

Modules complete in this genome:
* Coenzyme A biosynthesis, pantothenate => CoA (M00120)
